3-deoxy-D-manno-octulosonate biosynthesis in Bacteroides graminisolvens DSM 19988 = JCM 15093

Class: Carbohydrate biosynthesis. Proteins placed by automatic annotation (unreviewed entries).

Sub-pathway: 3-deoxy-D-manno-octulosonate from D-ribulose 5-phosphate
Step 2 of 3: 3-deoxy-8-phosphooctulonate synthase (EC 2.5.1.55). Genes: JCM15093_1471 (A0A069D7X3)
  D-arabinose 5-phosphate + phosphoenolpyruvate + H2O = 3-deoxy-alpha-D-manno-2-octulosonate-8-phosphate + phosphate [RHEA:14053]
